# C5-Branched dibasic acid metabolism - Myxococcus landrumensis
KEGG pathway mlan00660
Organism: Myxococcus landrumensis (Prokaryotes > Bacteria > Myxococcota > Myxococcus)
Derived from the reference map by orthology, which does not show that the pathway is active here.
Only part of this genome's gene assignments is listed here.
Class: Metabolism > Carbohydrate metabolism

Reactions:
* Pyruvate => (S)-2-Acetolactate. (S)-2-Acetolactate + CO2 <=> 2 Pyruvate (R00226, EC 2.2.1.6). Catalysed by acetolactate synthase I/II/III large subunit: JY572_10040.
* Itaconate <=> Itaconyl-CoA. ATP + Itaconate + CoA <=> ADP + Orthophosphate + Itaconyl-CoA (R02404, EC 6.2.1.5). Catalysed by succinyl-CoA synthetase alpha subunit: sucD (JY572_04640); succinyl-CoA synthetase beta subunit: sucC (JY572_04635).
